Organism: Daucus carota
Source: MapMan bin assignment (PLAZA 5.0)

Genes assigned to this bin (1):
- DCAR_017415

MapMan bin: DNA damage response > nucleotide excision repair (NER) > multi-functional TFIIh complex > core module > subunit TFB4
Identifier: 14.6.3.2.6
Parent bin: DNA damage response > nucleotide excision repair (NER) > multi-functional TFIIh complex > core module
